Organism: Rattus norvegicus (translated from human by orthology)
Evidence: text mining, prediction, high-throughput screens or automatic expansion of pathway diagrams; not curated as such by hand

Text-mined or predicted regulation:
Transcription factors without a cited paper, each regulates transcription of [this gene product]: A0A8I5ZMQ8, Egr1, Ets1, Fos, Foxa1, Foxp1, Gata3, Hnf4a, Prdm14, Tfap2c, Tp53 [PAZAR, DoRothEA confidence D]; A6JCE7 [ReMap, DoRothEA confidence D]; A6JIQ4 [ENCODE-proximal]

Target: Cog3
Identifier: A0A8I6GJ60